L-histidine biosynthesis in Agromyces bracchium

Class: Amino-acid biosynthesis. Proteins placed by automatic annotation (unreviewed entries).

Sub-pathway: L-histidine from 5-phospho-alpha-D-ribose 1-diphosphate
Step 1 of 9: ATP phosphoribosyltransferase (EC 2.4.2.17). Genes: hisG (GJ743_11765, A0A6I3M6E1)
  1-(5-phospho-beta-D-ribosyl)-ATP + diphosphate = 5-phospho-alpha-D-ribose 1-diphosphate + ATP [RHEA:18473]
Step 2 of 9: phosphoribosyl-ATP diphosphatase (EC 3.6.1.31). Genes: hisE (GJ743_11770, A0A6I3M3A6)
  1-(5-phospho-beta-D-ribosyl)-ATP + H2O = 1-(5-phospho-beta-D-ribosyl)-5'-AMP + diphosphate + H(+) [RHEA:22828]
Step 3 of 9: phosphoribosyl-AMP cyclohydrolase (EC 3.5.4.19); phosphoribosyl-ATP diphosphatase (EC 3.6.1.31). Genes: hisI (GJ743_11755, A0A6I3MAM8)
  1-(5-phospho-beta-D-ribosyl)-5'-AMP + H2O = 1-(5-phospho-beta-D-ribosyl)-5-[(5-phospho-beta-D-ribosylamino)methylideneamino]imidazole-4-carboxamide [RHEA:20049]
  1-(5-phospho-beta-D-ribosyl)-ATP + H2O = 1-(5-phospho-beta-D-ribosyl)-5'-AMP + diphosphate + H(+) [RHEA:22828]
Step 4 of 9: 1-(5-phosphoribosyl)-5-[(5-phosphoribosylamino)methylideneamino]imidazole-4-carboxamide isomerase (EC 5.3.1.16). Genes: priA (GJ743_04600, A0A6I3M2J5)
  1-(5-phospho-beta-D-ribosyl)-5-[(5-phospho-beta-D-ribosylamino)methylideneamino]imidazole-4-carboxamide = 5-[(5-phospho-1-deoxy-D-ribulos-1-ylimino)methylamino]-1-(5-phospho-beta-D-ribosyl)imidazole-4-carboxamide [RHEA:15469]
Step 5 of 9: imidazole glycerol-phosphate synthase (EC 4.3.2.10). Genes: hisF (GJ743_11760, A0A6I3M8G9)
  5-[(5-phospho-1-deoxy-D-ribulos-1-ylimino)methylamino]-1-(5-phospho-beta-D-ribosyl)imidazole-4-carboxamide + L-glutamine = D-erythro-1-(imidazol-4-yl)glycerol 3-phosphate + 5-amino-1-(5-phospho-beta-D-ribosyl)imidazole-4-carboxamide + L-glutamate + H(+) [RHEA:24793]
Step 5 of 9: imidazole glycerol-phosphate synthase (EC 4.3.2.10); glutaminase (EC 3.5.1.2). Genes: hisH (GJ743_04605, A0A6I3LYP4)
  5-[(5-phospho-1-deoxy-D-ribulos-1-ylimino)methylamino]-1-(5-phospho-beta-D-ribosyl)imidazole-4-carboxamide + L-glutamine = D-erythro-1-(imidazol-4-yl)glycerol 3-phosphate + 5-amino-1-(5-phospho-beta-D-ribosyl)imidazole-4-carboxamide + L-glutamate + H(+) [RHEA:24793]
  L-glutamine + H2O = L-glutamate + NH4(+) [RHEA:15889]
Step 6 of 9: imidazoleglycerol-phosphate dehydratase (EC 4.2.1.19). Genes: hisB (GJ743_04610, A0A6I3M440)
  D-erythro-1-(imidazol-4-yl)glycerol 3-phosphate = 3-(imidazol-4-yl)-2-oxopropyl phosphate + H2O [RHEA:11040]
Step 7 of 9: histidinol-phosphate transaminase (EC 2.6.1.9). Genes: hisC (GJ743_04615, A0A6I3M668)
  L-histidinol phosphate + 2-oxoglutarate = 3-(imidazol-4-yl)-2-oxopropyl phosphate + L-glutamate [RHEA:23744]
Step 8 of 9: histidinol-phosphatase (EC 3.1.3.15). Genes: hisN (GJ743_00250, A0A6I3M0A9)
  L-histidinol phosphate + H2O = L-histidinol + phosphate [RHEA:14465]
Step 9 of 9: histidinol dehydrogenase (EC 1.1.1.23). Genes: hisD (GJ743_07940, A0A6I3M856)
  L-histidinol + 2 NAD(+) + H2O = L-histidine + 2 NADH + 3 H(+) [RHEA:20641]

Not placed at a step:
Other members. Genes: hisD (GJ743_18695, A0A6I3MG97)
